Base excision repair - Neopusillimonas aestuarii
KEGG pathway pud03410
Organism: Neopusillimonas aestuarii (Prokaryotes > Bacteria > Betaproteobacteria > Neopusillimonas)
Genes are placed on KEGG's reference pathway by orthology. The organism may not use every step.
Only part of this genome's gene assignments is listed here.
Class: Genetic Information Processing > Replication and repair

[Genes]
* xth (G9Q38_11000): exodeoxyribonuclease III [K01142; EC 3.1.11.2]
* xth (G9Q38_15130): exodeoxyribonuclease III [K01142; EC 3.1.11.2]
* G9Q38_14915: DNA-3-methyladenine glycosylase I [K01246; EC 3.2.2.20]
* G9Q38_13280: DNA-3-methyladenine glycosylase 2 family protein [K01247; EC 3.2.2.21]
* ligA (G9Q38_07910): NAD-dependent DNA ligase LigA [K01972; EC 6.5.1.2]
* polA (G9Q38_12835): DNA polymerase I [K02335; EC 2.7.7.7]
* mutY (G9Q38_15060): A/G-specific adenine glycosylase [K03575; EC 3.2.2.31]
* G9Q38_05170: uracil-DNA glycosylase [K03648; EC 3.2.2.27]
* G9Q38_08850: DNA-3-methyladenine glycosylase [K03652; EC 3.2.2.21]
* recJ (G9Q38_10100): single-stranded-DNA-specific exonuclease [K07462; EC 3.1.-.-]
* mutM (G9Q38_14490): bifunctional DNA-formamidopyrimidine glycosylase/DNA-(apurinic or apyrimidinic site) lyase [K10563; EC 3.2.2.23, 4.2.99.18]
* nth (G9Q38_07955): endonuclease III [K10773; EC 3.2.2.-, 4.2.99.18]
* G9Q38_07890: uracil-DNA glycosylase [K21929; EC 3.2.2.27]
